KBase model GCF_000013865.1: Fatty acid biosynthesis
Organism: Polaromonas sp. JS666
29 reactions and 39 genes.
The model file names no subsystems; reactions are grouped by the subsystem or pathway that their identifiers have in BiGG, VMH, KEGG or MetaCyc, so a group may be only a fragment of its pathway.

1. biotin-carboxyl-carrier-protein:carbon-dioxide ligase (ADP-forming) (rxn06672_c0), EC 6.3.4.14
   ATP + H2CO3 + Holo-[carboxylase] ⇌ ADP + Phosphate + H+ + Carboxybiotin-carboxyl-carrier protein  (cytosol)
   Genes: BPRO_RS05435 and BPRO_RS05430

2. Dodecanoyl-[acyl-carrier protein]:malonyl-CoA C-acyltransferase(decarboxylating, oxoacyl- and enoyl-reducing) (rxn05324_c0), EC 1.3.1.9, 2.3.1.86
   NADH + 2 H+ + (2E)-Dodecenoyl-[acp] → NAD + Dodecanoyl-ACP  (cytosol)
   Genes: BPRO_RS12020

3. dodecanoyl-[acyl-carrier-protein]:malonyl-[acyl-carrier-protein] C-acyltransferase (decarboxylating) (rxn05345_c0), EC 2.3.1.179, 2.3.1.180, 2.3.1.41
   Dodecanoyl-ACP + Malonyl-acyl-carrierprotein- → CO2 + 3-oxotetradecanoyl-acp + ACP  (cytosol)
   Genes: BPRO_RS18185 and BPRO_RS18205

4. (3R)-3-Hydroxytetradecanoyl-[acyl-carrier-protein]:NADP+ oxidoreductase (rxn05342_c0), EC 1.1.1.100, 2.3.1.85, 2.3.1.86
   NADP + HMA ⇌ NADPH + 3-oxotetradecanoyl-acp  (cytosol)
   Genes: BPRO_RS19825 and BPRO_RS19780 and BPRO_RS01735 and BPRO_RS26495 and BPRO_RS00535 and BPRO_RS16710 and BPRO_RS18195 and BPRO_RS17060 and BPRO_RS18420 and BPRO_RS18915 and BPRO_RS07245 and BPRO_RS10680 and BPRO_RS26475 and BPRO_RS26500 and BPRO_RS01795 and BPRO_RS12745 and BPRO_RS18400 and BPRO_RS19360

5. [Acyl-carrier-protein] acetyltransferase (rxn05458_c0)
   CoA + H+ + hexadecanoyl-acp ⇌ Palmitoyl-CoA + ACP  (cytosol)
   Genes: BPRO_RS18200 and BPRO_RS26620 and BPRO_RS26625

6. Malonyl-CoA:[acyl-carrier-protein] S-malonyltransferase (rxn05465_c0), EC 2.3.1.39, 2.3.1.85, 2.3.1.86
   H+ + Malonyl-CoA + ACP ⇌ CoA + Malonyl-acyl-carrierprotein-  (cytosol)
   Genes: BPRO_RS18200 and BPRO_RS26625 and BPRO_RS26620

7. butyryl-[acyl-carrier protein]:malonyl-[acyl-carrier-protein] C-acyltransferase (decarboxylating) (rxn05346_c0), EC 2.3.1.179, 2.3.1.180, 2.3.1.41
   Butyryl-ACP + Malonyl-acyl-carrierprotein- → CO2 + 3-Oxohexanoyl-[acp] + ACP  (cytosol)
   Genes: BPRO_RS18185 and BPRO_RS18205

8. (3R)-3-Hydroxyhexanoyl-[acyl-carrier-protein]:NADP+ oxidoreductase (rxn05337_c0), EC 1.1.1.100, 2.3.1.85, 2.3.1.86
   NADP + D-3-Hydroxyhexanoyl-[acp] ⇌ NADPH + 3-Oxohexanoyl-[acp]  (cytosol)
   Genes: BPRO_RS19825 and BPRO_RS19780 and BPRO_RS01735 and BPRO_RS26495 and BPRO_RS00535 and BPRO_RS16710 and BPRO_RS18195 and BPRO_RS17060 and BPRO_RS07245 and BPRO_RS18915 and BPRO_RS18420 and BPRO_RS10680 and BPRO_RS26475 and BPRO_RS26500 and BPRO_RS01795 and BPRO_RS12745 and BPRO_RS18400 and BPRO_RS19360

9. acetyl-CoA:[acyl-carrier-protein] S-acetyltransferase (rxn05349_c0), EC 2.3.1.179, 2.3.1.180, 2.3.1.38
   Acetyl-CoA + ACP ⇌ CoA + Acetyl-ACP  (cytosol)
   Genes: BPRO_RS18185 and BPRO_RS18205

10. Acyl-[acyl-carrier-protein]:malonyl-[acyl-carrier-protein] C-acyltransferase (decarboxylating) (rxn05347_c0), EC 2.3.1.179, 2.3.1.180, 2.3.1.41
   Malonyl-acyl-carrierprotein- + Acetyl-ACP → CO2 + Acetoacetyl-ACP + ACP  (cytosol)
   Genes: BPRO_RS18185 and BPRO_RS18205

11. (3R)-3-Hydroxybutanoyl-[acyl-carrier protein]:NADP+ oxidoreductase (rxn05339_c0), EC 1.1.1.100, 2.3.1.85, 2.3.1.86
   NADP + (R)-3-Hydroxybutanoyl-[acyl-carrier protein] ⇌ NADPH + Acetoacetyl-ACP  (cytosol)
   Genes: BPRO_RS19825 and BPRO_RS19780 and BPRO_RS01735 and BPRO_RS26495 and BPRO_RS00535 and BPRO_RS16710 and BPRO_RS18195 and BPRO_RS17060 and BPRO_RS07245 and BPRO_RS18915 and BPRO_RS18420 and BPRO_RS10680 and BPRO_RS26475 and BPRO_RS26500 and BPRO_RS01795 and BPRO_RS12745 and BPRO_RS18400 and BPRO_RS19360

12. fatty-acyl-ACP synthase (n-C14:0ACP), mitochondrial (rxn09436_c0)
   H2O + 2 NADP + CO2 + Myristoyl-ACP + ACP → 2 NADPH + 2 H+ + Dodecanoyl-ACP + Malonyl-acyl-carrierprotein-  (cytosol)

13. hexanoyl-[acyl-carrier protein]:malonyl-[acyl-carrier-protein] C-acyltransferase (decarboxylating) (rxn05350_c0), EC 2.3.1.179, 2.3.1.180, 2.3.1.41
   H+ + Hexanoyl-ACP + Malonyl-acyl-carrierprotein- → CO2 + 3-oxooctanoyl-acp + ACP  (cytosol)
   Genes: BPRO_RS18185 and BPRO_RS18205

14. (3R)-3-Hydroxyoctanoyl-[acyl-carrier-protein]:NADP+ oxidoreductase (rxn05341_c0), EC 1.1.1.100, 2.3.1.85, 2.3.1.86
   NADP + (R)-3-Hydroxyoctanoyl-[acyl-carrier protein] ⇌ NADPH + H+ + 3-oxooctanoyl-acp  (cytosol)
   Genes: BPRO_RS19825 and BPRO_RS19780 and BPRO_RS01735 and BPRO_RS26495 and BPRO_RS00535 and BPRO_RS16710 and BPRO_RS18195 and BPRO_RS17060 and BPRO_RS18420 and BPRO_RS18915 and BPRO_RS10680 and BPRO_RS26500 and BPRO_RS26475 and BPRO_RS01795 and BPRO_RS07245 and BPRO_RS18400 and BPRO_RS12745 and BPRO_RS19360

15. Decanoyl-[acyl-carrier protein]:malonyl-[acyl-carrier-protein] C-acyltransferase (decarboxylating) (rxn05348_c0), EC 2.3.1.179, 2.3.1.180, 2.3.1.41
   Decanoyl-ACP + Malonyl-acyl-carrierprotein- → CO2 + 3-oxododecanoyl-acp + ACP  (cytosol)
   Genes: BPRO_RS18185 and BPRO_RS18205

16. (3R)-3-Hydroxydodecanoyl-[acyl-carrier-protein]:NADP+ oxidoreductase (rxn05340_c0), EC 1.1.1.100, 2.3.1.85, 2.3.1.86
   NADP + D-3-Hydroxydodecanoyl-[acp] ⇌ NADPH + 3-oxododecanoyl-acp  (cytosol)
   Genes: BPRO_RS19825 and BPRO_RS19780 and BPRO_RS01735 and BPRO_RS26495 and BPRO_RS00535 and BPRO_RS16710 and BPRO_RS18195 and BPRO_RS17060 and BPRO_RS18420 and BPRO_RS18915 and BPRO_RS07245 and BPRO_RS10680 and BPRO_RS26475 and BPRO_RS26500 and BPRO_RS01795 and BPRO_RS12745 and BPRO_RS18400 and BPRO_RS19360

17. Tetradecanoyl-[acyl-carrier protein]:malonyl-[acyl-carrier-protein] C-acyltransferase (decarboxylating) (rxn05344_c0), EC 2.3.1.179, 2.3.1.180, 2.3.1.41
   Myristoyl-ACP + Malonyl-acyl-carrierprotein- → CO2 + 3-oxohexadecanoyl-acp + ACP  (cytosol)
   Genes: BPRO_RS18185 and BPRO_RS18205

18. (3R)-3-Hydroxypalmitoyl-[acyl-carrier-protein]:NADP+ oxidoreductase (rxn05336_c0), EC 1.1.1.100, 2.3.1.85, 2.3.1.86
   NADP + R-3-hydroxypalmitoyl-acyl-carrierprotein- ⇌ NADPH + 3-oxohexadecanoyl-acp  (cytosol)
   Genes: BPRO_RS19825 and BPRO_RS19780 and BPRO_RS01735 and BPRO_RS26495 and BPRO_RS00535 and BPRO_RS16710 and BPRO_RS18195 and BPRO_RS17060 and BPRO_RS18420 and BPRO_RS18915 and BPRO_RS07245 and BPRO_RS10680 and BPRO_RS26475 and BPRO_RS26500 and BPRO_RS01795 and BPRO_RS12745 and BPRO_RS18400 and BPRO_RS19360

19. Octanoyl-[acyl-carrier protein]:malonyl-[acyl-carrier-protein] C-acyltransferase (decarboxylating) (rxn05343_c0), EC 2.3.1.179, 2.3.1.180, 2.3.1.41
   Octanoyl-ACP + Malonyl-acyl-carrierprotein- → CO2 + 3-oxodecanoyl-acp + ACP  (cytosol)
   Genes: BPRO_RS18185 and BPRO_RS18205

20. (3R)-3-Hydroxydecanoyl-[acyl-carrier-protein]:NADP+ oxidoreductase (rxn05338_c0), EC 1.1.1.100, 2.3.1.85, 2.3.1.86
   NADP + (R)-3-Hydroxydecanoyl-[acyl-carrier protein] ⇌ NADPH + H+ + 3-oxodecanoyl-acp  (cytosol)
   Genes: BPRO_RS19825 and BPRO_RS19780 and BPRO_RS01735 and BPRO_RS26495 and BPRO_RS00535 and BPRO_RS16710 and BPRO_RS18195 and BPRO_RS17060 and BPRO_RS18420 and BPRO_RS18915 and BPRO_RS10680 and BPRO_RS26500 and BPRO_RS26475 and BPRO_RS01795 and BPRO_RS07245 and BPRO_RS18400 and BPRO_RS12745 and BPRO_RS19360

21. Decanoyl-[acyl-carrier protein]:malonyl-CoA C-acyltransferase(decarboxylating, oxoacyl- and enoyl-reducing) (rxn05327_c0), EC 1.3.1.9, 2.3.1.86
   NADH + 2 H+ + (2E)-Decenoyl-[acp] → NAD + Decanoyl-ACP  (cytosol)
   Genes: BPRO_RS12020

22. Butyryl-[acyl-carrier protein]:malonyl-CoA C-acyltransferase(decarboxylating, oxoacyl- and enoyl-reducing) (rxn05322_c0), EC 1.3.1.9, 2.3.1.86
   NADH + 2 H+ + But-2-enoyl-[acyl-carrier protein] → NAD + Butyryl-ACP  (cytosol)
   Genes: BPRO_RS12020

23. rxn07579 (rxn07579_c0), EC 1.3.1.-, 1.3.1.9
   NADH + H+ + (2E)-Octadecenoyl-[acp] ⇌ NAD + Stearoyl-[acyl-carrier protein]  (cytosol)
   Genes: BPRO_RS12020

24. fatty-acid--CoA ligase (hexadecenoate), peroxisomal (rxn09450_c0)
   ATP + CoA + hexadecenoate → PPi + AMP + Hexadecenoyl-CoA  (cytosol)
   Genes: BPRO_RS26295 and BPRO_RS22725 and BPRO_RS26450 and BPRO_RS19160 and BPRO_RS26305 and BPRO_RS17335 and BPRO_RS02965 and BPRO_RS21100 and BPRO_RS16950 and BPRO_RS10420 and BPRO_RS19165 and BPRO_RS26655

25. Octanoyl-[acyl-carrier protein]:malonyl-CoA C-acyltransferase(decarboxylating, oxoacyl- and enoyl-reducing) (rxn05325_c0), EC 1.3.1.9, 2.3.1.86
   NADH + H+ + (2E)-Octenoyl-[acp] → NAD + Octanoyl-ACP  (cytosol)
   Genes: BPRO_RS12020

26. Palmitate:CoA ligase (AMP-forming) (rxn00947_c0), EC 6.2.1.3
   ATP + CoA + Palmitate → PPi + AMP + H+ + Palmitoyl-CoA  (cytosol)
   Genes: (BPRO_RS26295 and BPRO_RS22725 and BPRO_RS26450 and BPRO_RS26305 and BPRO_RS19160 and BPRO_RS17335 and BPRO_RS26655 and BPRO_RS02965 and BPRO_RS16950 and BPRO_RS10420 and BPRO_RS19165 and BPRO_RS21100) or BPRO_RS20785

27. Hexadecanoyl-[acyl-carrier protein]:malonyl-CoA C-acyltransferase(decarboxylating, oxoacyl- and enoyl-reducing) (rxn05328_c0), EC 1.3.1.9, 2.3.1.86
   NADH + H+ + (2E)-Hexadecenoyl-[acp] → NAD + hexadecanoyl-acp  (cytosol)
   Genes: BPRO_RS12020

28. Tetradecanoyl-[acyl-carrier protein]:malonyl-CoA C-acyltransferase(decarboxylating, oxoacyl- and enoyl-reducing) (rxn05323_c0), EC 1.3.1.9, 2.3.1.86
   NADH + 2 H+ + (2E)-Tetradecenoyl-[acp] → NAD + Myristoyl-ACP  (cytosol)
   Genes: BPRO_RS12020

29. Hexanoyl-[acyl-carrier protein]:malonyl-CoA C-acyltransferase(decarboxylating, oxoacyl- and enoyl-reducing) (rxn05326_c0), EC 1.3.1.9, 2.3.1.86
   NADH + H+ + (2E)-Hexenoyl-[acp] → NAD + Hexanoyl-ACP  (cytosol)
   Genes: BPRO_RS12020